Pathway: Glycerophospholipid metabolism - Xenorhabdus doucetiae
KEGG pathway xdo00564
Organism: Xenorhabdus doucetiae (Prokaryotes > Bacteria > Enterobacteria > Xenorhabdus)
Derived from the reference map by orthology, which does not show that the pathway is active here.
Class: Metabolism > Lipid metabolism

[Reactions]
- 1,2-Diacyl-sn-glycerol => Phosphatidate. ATP + 1,2-Diacyl-sn-glycerol <=> ADP + Phosphatidate (R02240, EC 2.7.1.107). Catalysed by diacylglycerol kinase (ATP): dgkA (XDD1_3258).
- Phosphatidylcholine => Choline phosphate + 1,2-Diacyl-sn-glycerol. Phosphatidylcholine + H2O <=> 1,2-Diacyl-sn-glycerol + Choline phosphate (R01312, EC 3.1.4.3). Catalysed by phospholipase C: plcN (XDD1_3773).
- sn-Glycerol 3-phosphate <=> Glycerone phosphate. sn-Glycerol 3-phosphate + NAD+ <=> Glycerone phosphate + NADH + H+ (R00842, EC 1.1.1.94). Catalysed by glycerol-3-phosphate dehydrogenase (NAD(P)+): gpsA (XDD1_0157).
- 1-Acyl-sn-glycerol 3-phosphate => Phosphatidate. Phosphatidate + CoA <=> 1-Acyl-sn-glycerol 3-phosphate + Acyl-CoA (R02241, EC 2.3.1.51). Catalysed by 1-acyl-sn-glycerol-3-phosphate acyltransferase: plsC (XDD1_3394).
- sn-Glycerol 3-phosphate <=> Glycerone phosphate. sn-Glycerol 3-phosphate + NADP+ <=> Glycerone phosphate + NADPH + H+ (R00844, EC 1.1.1.94). Catalysed by glycerol-3-phosphate dehydrogenase (NAD(P)+): gpsA.
- sn-Glycerol 3-phosphate <=> Glycerone phosphate. sn-Glycerol 3-phosphate + FAD <=> Glycerone phosphate + FADH2 (R00848, EC 1.1.5.3). Catalysed by glycerol-3-phosphate dehydrogenase: glpD (XDD1_3896).
- sn-Glycerol 3-phosphate => 1-Acyl-sn-glycerol 3-phosphate. sn-Glycerol 3-phosphate + Acyl-CoA <=> 1-Acyl-sn-glycerol 3-phosphate + CoA (R00851, EC 2.3.1.15). Catalysed by glycerol-3-phosphate O-acyltransferase: plsB (XDD1_3259).
- sn-Glycerol 3-phosphate => 1-Acyl-sn-glycerol 3-phosphate. Acyl phosphate + sn-Glycerol 3-phosphate <=> 1-Acyl-sn-glycerol 3-phosphate + Orthophosphate (R12241, EC 2.3.1.275). Catalysed by acyl phosphate:glycerol-3-phosphate acyltransferase: plsY (XDD1_3413).
- Phosphatidylethanolamine => Ethanolamine phosphate + 1,2-Diacyl-sn-glycerol. Phosphatidylethanolamine + H2O <=> 1,2-Diacyl-sn-glycerol + Ethanolamine phosphate (R02052, EC 3.1.4.3). Catalysed by phospholipase C: plcN.
- Phosphatidylglycerol => 1,2-Diacyl-sn-glycerol + 1,2-Diacyl-sn-glycerol. Phosphatidylglycerol + H2O <=> 1,2-Diacyl-sn-glycerol + sn-Glycerol 3-phosphate (R02027, EC 3.1.4.3). Catalysed by phospholipase C: plcN.

[Modules complete in this genome]
- Phosphatidylethanolamine (PE) biosynthesis, PA => PS => PE (M00093)
